Parathyroid hormone synthesis, secretion and action - Phyllostomus hastatus (greater spear-nosed bat)
KEGG pathway phas04928
Organism: Phyllostomus hastatus (greater spear-nosed bat) (Eukaryotes > Animals > Mammals > Chiroptera)
The steps and any description are KEGG's general ones. This genome's genes are matched to them by orthology.
Class: Organismal Systems > Endocrine system

## Interactions and regulation (reference wiring, genes placed by orthology)
Key: -> activation, -| inhibition, => induced expression, =| repressed expression, --- binding, -+- dissociation, ..> indirect effect, -/- lost interaction, ... state change.
Calcium cation -> CASR
CASR -> GNAI3/GNAI1/GNAI2; GNA11/123819693 [GNAQ]
GNAI3/GNAI1/GNAI2 -| ADCY1 group (ADCY1, ADCY2, ADCY3, ADCY4, ADCY5, ADCY6, ADCY7, ADCY8, ADCY9)
ADCY1 group -> 3',5'-Cyclic AMP
GNA11/123819693 [GNAQ] -> PLCB2 group (PLCB2, PLCB1, PLCB4, PLCB3)
PLCB2 group -> D-myo-Inositol 1,4,5-trisphosphate
D-myo-Inositol 1,4,5-trisphosphate -> ITPR1/ITPR2/ITPR3
GCM2/GCM1 => PTH
MAFB => PTH
GATA3 => PTH
SP1 => PTH
FGF23 -> FGFR1
FGFR1 --- KL
Calcitriol -> VDR
VDR =| PTH
MAPK1/MAPK3 -> EGR1
EGR1 =| PTH
the complex of FGFR1 + KL -> MAPK1/MAPK3 (indirect effect)
MAPK1/MAPK3 -> SGK1 (phosphorylation)
MAPK1/MAPK3 -| 123812846 [CYP27B1] (indirect effect)
MAPK1/MAPK3 -> 123815183 [CYP24A1] (indirect effect)
SGK1 -> WNK1 group (WNK1, WNK3, WNK2, WNK4); NHERF1 (phosphorylation)
WNK1 group -> TRPV5; STK39/OXSR1 (phosphorylation)
STK39/OXSR1 -> SLC12A3 (phosphorylation)
Calcium cation -> PRKCA/PRKCB/PRKCG
PRKCA/PRKCB/PRKCG -> TRPV5; NHERF1 (phosphorylation)
SLC34A1/SLC34A2/SLC34A3 --- NHERF1
PTH -> PTH1R
PTH1R -> ARRB1/ARRB2; GNA11/123819693 [GNAQ]; GNAS/123815116 [GNAS]; GNA12/GNA13; GNAI3/GNAI1/GNAI2
PLCB2 group -> Diacylglycerol
Diacylglycerol -> PRKCA/PRKCB/PRKCG
GNA12/GNA13 -> ARHGEF1/ARHGEF11/AKAP13
ARHGEF1/ARHGEF11/AKAP13 -> RHOA/123824520 [RHOA]
RHOA/123824520 [RHOA] -> PLD2/PLD1
GNAS/123815116 [GNAS] -> ADCY1 group
3',5'-Cyclic AMP -> PRKACB/PRKACA
PRKACB/PRKACA -> 123812846 [CYP27B1] (indirect effect)
PRKACB/PRKACA -| 123815183 [CYP24A1]; MEF2A/MEF2C/MEF2D (indirect effect)
PRKACB/PRKACA -> TRPV5; NHERF1; NACA; CREB1 group (CREB1, ATF2, CREB3L4, CREB3L1, CREB3L3, CREB3, CREB3L2, ATF4, CREB5, ATF6B); RUNX2 (phosphorylation)
PRKACB/PRKACA => NR4A2 (indirect effect)
NR4A2 => FGF23
MEF2A/MEF2C/MEF2D => SOST
RUNX2 => MMP13
CREB1 group => TNFSF11; BCL2; CDKN1A; FOS
ARRB1/ARRB2 -> ARAF/BRAF/RAF1
ARAF/BRAF/RAF1 -> MAP2K1 (phosphorylation)
MAP2K1 -> MAPK1/MAPK3 (phosphorylation)
GNAI3/GNAI1/GNAI2 -> MMP14 group (MMP14, MMP15, MMP16, MMP17, MMP24, MMP25)
MMP14 group -> HBEGF
HBEGF -> EGFR
EGFR -> MAPK1/MAPK3 (indirect effect)
PTHLH -> PTH1R
the complex of NACA + JUND => BGLAP; LRP6/LRP5
FOS --- RUNX2

## Genes
PLD2 (123809425): phospholipase D2 [K01115; EC 3.1.4.4]
PLD1 (123826776): phospholipase D1 isoform X1 [K01115; EC 3.1.4.4]
BCL2 (123826047): apoptosis regulator Bcl-2 [K02161]
PRKCA (123817558): protein kinase C alpha type [K02677; EC 2.7.11.13]
LRP6 (123812383): low-density lipoprotein receptor-related protein 6 [K03068]
LRP5 (123829305): low-density lipoprotein receptor-related protein 5 [K03068]
NACA (123812444): nascent polypeptide-associated complex subunit alpha [K03626]
PRKACB (123816440): cAMP-dependent protein kinase catalytic subunit beta isoform X1 [K04345; EC 2.7.11.11]
PRKACA (123828245): cAMP-dependent protein kinase catalytic subunit alpha [K04345; EC 2.7.11.11]
GNA12 (123809602): guanine nucleotide-binding protein subunit alpha-12 [K04346]
EGFR (123811124): epidermal growth factor receptor isoform X1 [K04361; EC 2.7.10.1]
FGFR1 (123807471): fibroblast growth factor receptor 1 isoform X1 [K04362; EC 2.7.10.1]
BRAF (123829653): serine/threonine-protein kinase B-raf isoform X1 [K04365; EC 2.7.11.1]
RAF1 (123814364): RAF proto-oncogene serine/threonine-protein kinase isoform X1 [K04366; EC 2.7.11.1]
MAP2K1 (123808110): dual specificity mitogen-activated protein kinase kinase 1 isoform X1 [K04368; EC 2.7.12.2]
MAPK1 (123806569): mitogen-activated protein kinase 1 [K04371; EC 2.7.11.24]
MAPK3 (123825523): mitogen-activated protein kinase 3 [K04371; EC 2.7.11.24]
ATF4 (123816126): cyclic AMP-dependent transcription factor ATF-4 [K04374]
FOS (123808226): proto-oncogene c-Fos [K04379]
ARRB1 (123805290): beta-arrestin-1 isoform X1 [K04439]
ARRB2 (123809193): beta-arrestin-2 [K04439]
JUND (123828464): transcription factor jun-D [K04449]
ATF2 (123808666): cyclic AMP-dependent transcription factor ATF-2 isoform X1 [K04450]
MEF2C (123824549): myocyte-specific enhancer factor 2C isoform X1 [K04454]
123824520: transforming protein RhoA-like isoform X1 [K04513]
RHOA (123830380): transforming protein RhoA [K04513]
PTH1R (123830675): parathyroid hormone/parathyroid hormone-related peptide receptor isoform X1 [K04585]
CASR (123827095): extracellular calcium-sensing receptor [K04612]
GNAI3 (123804401): guanine nucleotide-binding protein G(i) subunit alpha-3 [K04630]
GNAI1 (123811789): guanine nucleotide-binding protein G(i) subunit alpha-1 [K04630]
GNAI2 (123830671): guanine nucleotide-binding protein G(i) subunit alpha-2 [K04630]
123815116: guanine nucleotide-binding protein G(s) subunit alpha [K04632]
GNAS (123815292): guanine nucleotide-binding protein G(s) subunit alpha isoforms XLas isoform X1 [K04632]
123819693: guanine nucleotide-binding protein G(q) subunit alpha [K04634]
GNA11 (123813822): guanine nucleotide-binding protein subunit alpha-11 [K04635]
GNA13 (123816761): guanine nucleotide-binding protein subunit alpha-13 [K04639]
SP1 (123812402): transcription factor Sp1 [K04684]
ITPR1 (123830469): inositol 1,4,5-trisphosphate receptor type 1 isoform X1 [K04958]
ITPR2 (123812354): inositol 1,4,5-trisphosphate receptor type 2 [K04959]
ITPR3 (123815944): inositol 1,4,5-trisphosphate receptor type 3 isoform X1 [K04960]
TRPV5 (123831008): transient receptor potential cation channel subfamily V member 5 [K04974]
PTH (123810215): parathyroid hormone [K05261]
TNFSF11 (123818869): tumor necrosis factor ligand superfamily member 11 [K05473]
PLCB2 (123808665): 1-phosphatidylinositol 4,5-bisphosphate phosphodiesterase beta-2 isoform X1 [K05858; EC 3.1.4.11]
PLCB1 (123814755): 1-phosphatidylinositol 4,5-bisphosphate phosphodiesterase beta-1 isoform X1 [K05858; EC 3.1.4.11]
PLCB4 (123814917): 1-phosphatidylinositol 4,5-bisphosphate phosphodiesterase beta-4 isoform X1 [K05858; EC 3.1.4.11]
PLCB3 (123829335): 1-phosphatidylinositol 4,5-bisphosphate phosphodiesterase beta-3 [K05858; EC 3.1.4.11]
CREB1 (123828120): cyclic AMP-responsive element-binding protein 1 isoform X1 [K05870]
CDKN1A (123822234): cyclin-dependent kinase inhibitor 1 [K06625]
123815183: vitamin D3 24-hydroxylase [K07436; EC 1.14.15.16]
123812846: calcidiol 1-monooxygenase (25-hydroxyvitamin D3 1alpha-hydroxylase) [K07438; EC 1.14.15.18]
MMP14 (123820486): matrix metalloproteinase-14 (membrane-inserted) [K07763; EC 3.4.24.80]
MMP13 (123805472): matrix metalloproteinase-13 (collagenase 3) [K07994; EC 3.4.24.-]
MMP15 (123805998): matrix metalloproteinase-15 (membrane-inserted) [K07995; EC 3.4.24.-]
MMP16 (123821091): matrix metalloproteinase-16 (membrane-inserted) [K07996; EC 3.4.24.-]
MMP17 (123822797): matrix metalloproteinase-17 (membrane-inserted) [K07997; EC 3.4.24.-]
MMP24 (123815027): matrix metalloproteinase-24 (membrane-inserted) [K08002; EC 3.4.24.-]
MMP25 (123807223): matrix metalloproteinase-25 (membrane-inserted) [K08003; EC 3.4.24.-]
ADCY1 (123811468): adenylate cyclase type 1 isoform X1 [K08041; EC 4.6.1.1]
ADCY2 (123824963): adenylate cyclase type 2 [K08042; EC 4.6.1.1]
ADCY3 (123822448): adenylate cyclase type 3 isoform X1 [K08043; EC 4.6.1.1]
ADCY4 (123820487): adenylate cyclase type 4 isoform X1 [K08044; EC 4.6.1.1]
ADCY5 (123826843): adenylate cyclase type 5 isoform X1 [K08045; EC 4.6.1.1]
ADCY6 (123812947): adenylate cyclase type 6 [K08046; EC 4.6.1.1]
ADCY7 (123805699): adenylate cyclase type 7 isoform X1 [K08047; EC 4.6.1.1]
ADCY8 (123833093): adenylate cyclase type 8 [K08048; EC 4.6.1.1]
ADCY9 (123807136): adenylate cyclase type 9 [K08049; EC 4.6.1.1]
HBEGF (123806596): proheparin-binding EGF-like growth factor isoform X1 [K08523]
RXRA (123823408): retinoic acid receptor RXR-alpha isoform X1 [K08524]
RXRB (123815812): retinoic acid receptor RXR-beta isoform X1 [K08525]
RXRG (123818443): retinoic acid receptor RXR-gamma isoform X1 [K08526]
VDR (123813049): vitamin D3 receptor [K08539]
NR4A2 (123832098): nuclear receptor subfamily 4 group A member 2 isoform X1 [K08558]
STK39 (123813671): STE20/SPS1-related proline-alanine-rich protein kinase [K08835; EC 2.7.11.1]
OXSR1 (123830620): serine/threonine-protein kinase OSR1 [K08835; EC 2.7.11.1]
ARAF (123832643): serine/threonine-protein kinase A-Raf isoform X1 [K08845; EC 2.7.11.1]
WNK1 (123813474): serine\/threonine-protein kinase WNK1 isoform X1 [K08867; EC 2.7.11.1]
WNK3 (123815004): serine\/threonine-protein kinase WNK3 [K08867; EC 2.7.11.1]
WNK2 (123815540): serine\/threonine-protein kinase WNK2 isoform X1 [K08867; EC 2.7.11.1]
WNK4 (123817284): LOW QUALITY PROTEIN: serine\/threonine-protein kinase WNK4 [K08867; EC 2.7.11.1]
MAFB (123815194): transcription factor MafB [K09036]
CREB5 (123811809): cyclic AMP-responsive element-binding protein 5 isoform X1 [K09047]
CREB3L4 (123804840): cyclic AMP-responsive element-binding protein 3-like protein 4 [K09048]
CREB3L1 (123810038): cyclic AMP-responsive element-binding protein 3-like protein 1 isoform X1 [K09048]
CREB3L3 (123813639): cyclic AMP-responsive element-binding protein 3-like protein 3 isoform X1 [K09048]
CREB3 (123819667): cyclic AMP-responsive element-binding protein 3 isoform X1 [K09048]
CREB3L2 (123829665): cyclic AMP-responsive element-binding protein 3-like protein 2 isoform X1 [K09048]
ATF6B (123810486): cyclic AMP-dependent transcription factor ATF-6 beta isoform X1 [K09049]
EGR1 (123813207): early growth response protein 1 isoform X1 [K09203]
MEF2A (123809599): myocyte-specific enhancer factor 2A isoform X1 [K09260]
MEF2D (123804312): myocyte-specific enhancer factor 2D isoform X1 [K09262]
RUNX2 (123821528): runt-related transcription factor 2 isoform X1 [K09278]
ARHGEF1 (123818238): rho guanine nucleotide exchange factor 1 isoform X1 [K12330]
ARHGEF11 (123833463): rho guanine nucleotide exchange factor 11 isoform X1 [K12331]
PDE4B (123816451): cAMP-specific 3',5'-cyclic phosphodiesterase 4B isoform X1 [K13293; EC 3.1.4.53]
PDE4D (123824671): cAMP-specific 3',5'-cyclic phosphodiesterase 4D isoform X1 [K13293; EC 3.1.4.53]
PDE4A (123828247): cAMP-specific 3',5'-cyclic phosphodiesterase 4A isoform X1 [K13293; EC 3.1.4.53]
PDE4C (123828274): cAMP-specific 3',5'-cyclic phosphodiesterase 4C isoform X1 [K13293; EC 3.1.4.53]
SGK1 (123821687): serine/threonine-protein kinase Sgk1 isoform X1 [K13302; EC 2.7.11.1]
NHERF1 (123817582): Na(+)/H(+) exchange regulatory cofactor NHE-RF1 [K13365]
SLC12A3 (123806025): solute carrier family 12 member 3 isoform X1 [K14426]
SLC34A1 (123812040): sodium-dependent phosphate transport protein 2A isoform X1 [K14683]
SLC34A2 (123815760): sodium-dependent phosphate transport protein 2B [K14683]
SLC34A3 (123823366): sodium-dependent phosphate transport protein 2C isoform X1 [K14683]
KL (123818639): klotho isoform X1 [K14756; EC 3.2.1.31]
AKAP13 (123809689): A-kinase anchor protein 13 isoform X1 [K16529]
SOST (123817727): sclerostin [K16834]
GATA3 (123831308): trans-acting T-cell-specific transcription factor GATA-3 isoform X1 [K17895]
PRKCB (123825494): protein kinase C beta type isoform X1 [K19662; EC 2.7.11.13]
PRKCG (123824140): protein kinase C gamma type [K19663; EC 2.7.11.13]
GCM2 (123820709): chorion-specific transcription factor GCMb [K21598]
GCM1 (123822130): chorion-specific transcription factor GCMa [K21598]
FGF23 (123813509): fibroblast growth factor 23 [K22428]
PTHLH (123812814): parathyroid hormone-related hormone [K22608]
BGLAP (123804454): osteocalcin [K22609]
